Organism: Helianthus annuus
Source: MapMan bin assignment (PLAZA 5.0)

Genes assigned to this bin (1):
- HanXRQChr15g0490131

MapMan bin: Protein biosynthesis > ribosome biogenesis > small ribosomal subunit (SSU) > SSU processome > pre-40S ribosomal subunit nuclear assembly > MPP10 module > assembly factor (Imp3)
Identifier: 17.1.3.2.1.1.1
Parent bin: Protein biosynthesis > ribosome biogenesis > small ribosomal subunit (SSU) > SSU processome > pre-40S ribosomal subunit nuclear assembly > MPP10 module
